Cell wall > hemicellulose > xylan > synthesis
Arabidopsis thaliana, MapMan bin assignment (Mercator4 X4, Ensembl Plants 39)

Identifier: 21.2.2.1
Parent bin: Cell wall > hemicellulose > xylan
Child terms with annotated genes: Cell wall > hemicellulose > xylan > synthesis > galacturonosyltransferase (7); Cell wall > hemicellulose > xylan > synthesis > glucuronosyltransferase activities (6); Cell wall > hemicellulose > xylan > synthesis > xylosyltransferase activities (5)

Cell wall > hemicellulose > xylan > synthesis > galacturonosyltransferase (7):
GATL10 LGT9 GATL2 LGT8 GATL6 GATL5 GATL4

Cell wall > hemicellulose > xylan > synthesis > glucuronosyltransferase activities (6):
F8H, FRA8, PGSIP1, PGSIP3, PGSIP4, PGSIP5

Cell wall > hemicellulose > xylan > synthesis > xylosyltransferase activities (5):
- GUT1 (Exostosin family protein)
- IRX14 (Nucleotide-diphospho-sugar transferases superfamily protein)
- IRX14-L (Nucleotide-diphospho-sugar transferases superfamily protein)
- IRX9 (Nucleotide-diphospho-sugar transferases superfamily protein)
- IRX9-L (Nucleotide-diphospho-sugar transferases superfamily protein)
